Organism: Utricularia gibba
Source: MapMan bin assignment (PLAZA 5.0)

Genes assigned to this bin (12):
unitig_899.g15404 unitig_52.g17449 unitig_8.g3894 unitig_748.g7061 unitig_750.g28401 unitig_699.g19071 unitig_26.g10095 unitig_26.g8863 unitig_748.g7062 unitig_21.g20210 unitig_750.g28402 unitig_52.g17447

MapMan bin: Solute transport > carrier-mediated transport > DMT superfamily > organic cation transporter (PUP)
Identifier: 24.2.1.6
Parent bin: Solute transport > carrier-mediated transport > DMT superfamily
